EMBL GEMs Geodermatophilus siccatus DSM 45419: Glycerolipid metabolism
Organism: Geodermatophilus siccatus DSM 45419
4 reactions and 9 genes.
The model file names no subsystems; reactions are grouped by the subsystem or pathway that their identifiers have in BiGG, VMH, KEGG or MetaCyc, so a group may be only a fragment of its pathway.

- D-Glyceraldehyde + H+ + NADPH => Glycerol + NADP+ in the cytosol. Alcohol dehydrogenase  glycerol  NADP (EC 1.1.1.72), encoded by WP_091212811.1 or WP_091215845.1 or WP_091218776.1.
- Glycerol => H2O + 3-Hydroxypropanal in the cytosol. Glycerol dehydratase (EC 4.2.1.30), encoded by WP_091223095.1 and WP_091223097.1 and WP_091223099.1.
- ATP + Dihydroxyacetone => ADP + Dihydroxyacetone phosphate + H+ in the cytosol. Dihydroxyacetone kinase (EC 2.7.1.29), encoded by WP_091223831.1.
- D-Glyceraldehyde + H2O + NAD+ => (R)-Glycerate + 2 H+ + NADH in the cytosol. D-Glyceraldehyde dehydrogenase (EC 1.2.1.3), encoded by WP_091213792.1 or WP_091214046.1.